Organism: Trifolium pratense
Source: MapMan bin assignment (PLAZA 5.0)

Genes assigned to this bin (1):
- TPR.G38573

MapMan bin: RNA biosynthesis > RNA polymerase II-dependent transcription > transcription elongation > regulatory protein (MINIYO)
Identifier: 15.3.5.5
Parent bin: RNA biosynthesis > RNA polymerase II-dependent transcription > transcription elongation
